DNA replication in Aquimonas voraii

Class: Genetic information processing. Proteins placed by automatic annotation (unreviewed entries).

Member: ribonucleoside-diphosphate reductase (EC 1.17.4.1). Genes: SAMN04488509_11910 (A0A1G7A4J2), SAMN04488509_11911 (A0A1G7A4Z4)
  a 2'-deoxyribonucleoside 5'-diphosphate + [thioredoxin]-disulfide + H2O = a ribonucleoside 5'-diphosphate + [thioredoxin]-dithiol [RHEA:23252]
